Organism: Nocardioides glacieisoli. Proteins placed by automatic annotation (unreviewed entries).

Member: phosphatidylglycerol--prolipoprotein diacylglyceryl transferase (EC 2.5.1.145). Genes: lgt (EUA06_11490, A0A4Q2RSZ8)
  L-cysteinyl-[prolipoprotein] + a 1,2-diacyl-sn-glycero-3-phospho-(1'-sn-glycerol) = an S-1,2-diacyl-sn-glyceryl-L-cysteinyl-[prolipoprotein] + sn-glycerol 1-phosphate + H(+) [RHEA:56712]

Pathway: lipoprotein biosynthesis (diacylglyceryl transfer) (protein modification) in Nocardioides glacieisoli.
